Lysine metabolism in Anaerococcus senegalensis JC48
Subsystem of AGORA2 Anaerococcus senegalensis JC48, a genome-scale metabolic model of Anaerococcus senegalensis JC48, version 2.01. It holds 3 reactions and 4 genes.

- H2O + N6-Acetyl-LL-2,6-diaminoheptanedioate ⇌ LL-2,6-Diaminoheptanedioate + Acetate in the cytosol. N-acetyl-L,L-diaminopimelate deacetylase (EC 3.5.1.47), encoded by ASHG_RS08430 or ASHG_RS08670 or ASHG_RS07995.
- L-2-Amino-6-oxopimelate → H2O + H+ + 2,3,4,5-Tetrahydrodipicolinate in the cytosol. L-2-Amino-6-oxopimelate conversion to 2,3,4,5-Tetrahydrodipicolinate (spontaneous), no gene assigned.
- H+ + L-lysine → 1,5-Diaminopentane + CO2 in the cytosol. lysine decarboxylase (EC 4.1.1.18), encoded by ASHG_RS00875.

Genes: ASHG_RS08430, ASHG_RS08670, ASHG_RS07995, ASHG_RS00875